Solute transport > carrier-mediated transport > MOP superfamily > MATE family > metal-citrate complex transporter (FRD)
Helianthus annuus, MapMan bin assignment (PLAZA 5.0)

Identifier: 24.2.4.1.3
Parent bin: Solute transport > carrier-mediated transport > MOP superfamily > MATE family

Genes assigned to this bin (10):
- HanXRQChr01g0015751
- HanXRQChr16g0510301
- HanXRQChr01g0015741
- HanXRQChr01g0015611
- HanXRQChr01g0015771
- HanXRQChr05g0160281
- HanXRQChr01g0015791
- HanXRQChr14g0459011
- HanXRQChr13g0405841
- HanXRQChr16g0526901
